Organism: Punica granatum
Source: MapMan bin assignment (PLAZA 5.0)

Genes assigned to this bin (2):
- PGR042G1265
- PGR042G1417

MapMan bin: Protein biosynthesis > mRNA quality control > NMD Nonsense-Mediated Decay > co-effector protein (UPF3)
Identifier: 17.3.2.5
Parent bin: Protein biosynthesis > mRNA quality control > NMD Nonsense-Mediated Decay
